Organism: Corallococcus aberystwythensis. Proteins placed by automatic annotation (unreviewed entries).

Sub-pathway: CoA from (R)-pantothenate
Step 1 of 5: pantothenate kinase (EC 2.7.1.33). Genes: coaA (D7W81_29475, A0A3A8PQG1), coaX (D7W81_21700, A0A3A8Q1W5)
  (R)-pantothenate + ATP = (R)-4'-phosphopantothenate + ADP + H(+) [RHEA:16373]
Step 3 of 5: phosphopantothenoylcysteine decarboxylase (EC 4.1.1.36); phosphopantothenate--cysteine ligase (CTP) (EC 6.3.2.5). Genes: coaBC (D7W81_35635, A0A3A8PQ03)
  N-[(R)-4-phosphopantothenoyl]-L-cysteine + H(+) = (R)-4'-phosphopantetheine + CO2 [RHEA:16793]
  (R)-4'-phosphopantothenate + L-cysteine + CTP = N-[(R)-4-phosphopantothenoyl]-L-cysteine + CMP + diphosphate + H(+) [RHEA:19397]
Step 4 of 5: pantetheine-phosphate adenylyltransferase (EC 2.7.7.3). Genes: coaD (D7W81_38350, A0A3A8PD68), coaD (D7W81_20780, A0A3A8QJ82)
  (R)-4'-phosphopantetheine + ATP + H(+) = 3'-dephospho-CoA + diphosphate [RHEA:19801]
Step 5 of 5: dephospho-CoA kinase (EC 2.7.1.24). Genes: coaE (D7W81_16125, A0A3A8QGA5)
  3'-dephospho-CoA + ATP = ADP + CoA + H(+) [RHEA:18245]

Pathway: coenzyme A biosynthesis (cofactor biosynthesis) in Corallococcus aberystwythensis.
